EMBL GEMs Gracilibacillus ureilyticus CGMCC 1 7727: Valine, leucine and isoleucine degradation
Organism: Gracilibacillus ureilyticus CGMCC 1 7727
4 reactions and 4 genes.
The model file names no subsystems; reactions are grouped by the subsystem or pathway that their identifiers have in BiGG, VMH, KEGG or MetaCyc, so a group may be only a fragment of its pathway.

1. 3-hydroxyacyl-CoA dehydratase (3-hydroxyisobutyryl-CoA) (mitochondria) (ECOAH12), EC 4.2.1.17
   H2O + 2-Methylprop-2-enoyl-CoA => (S)-3-Hydroxyisobutyryl-CoA  (cytosol)

2. 2-oxoisovalerate dehydrogenase (acylating; 4-methyl-2-oxopentaoate) (OIVD1r), EC 1.2.1.25
   4-Methyl-2-oxopentanoate + Coenzyme A + Nicotinamide adenine dinucleotide => CO2 + Nicotinamide adenine dinucleotide - reduced + Isovaleryl-CoA  (cytosol)
   Genes: WP_089738479.1 and WP_089738482.1 and WP_089738483.1 and WP_089738867.1

3. 2-oxoisovalerate dehydrogenase (acylating; 3-methyl-2-oxobutanoate) (OIVD2), EC 1.2.1.25
   3-Methyl-2-oxobutanoate + Coenzyme A + Nicotinamide adenine dinucleotide => CO2 + Nicotinamide adenine dinucleotide - reduced + Isobutyryl-CoA  (cytosol)
   Genes: WP_089738479.1 and WP_089738482.1 and WP_089738483.1 and WP_089738867.1

4. 2-oxoisovalerate dehydrogenase (acylating; 3-methyl-2-oxopentanoate) (OIVD3), EC 1.2.1.25
   (S)-3-Methyl-2-oxopentanoate + Coenzyme A + Nicotinamide adenine dinucleotide => CO2 + Nicotinamide adenine dinucleotide - reduced + 2-Methylbutanoyl-CoA  (cytosol)
   Genes: WP_089738479.1 and WP_089738482.1 and WP_089738483.1 and WP_089738867.1